Protein lipoylation via exogenous pathway in Lanius ludovicianus

Class: Protein modification. Proteins placed by automatic annotation (unreviewed entries).

Sub-pathway: protein N(6)-(lipoyl)lysine from lipoate
Step 2 of 2: lipoyl amidotransferase (EC 2.3.1.200). Genes: Lipt1 (LANLUD_R07187, A0A7K5SD05)
  N(6)-[(R)-lipoyl]-L-lysyl-[glycine-cleavage complex H protein] + L-lysyl-[lipoyl-carrier protein] = L-lysyl-[glycine-cleavage complex H protein] + N(6)-[(R)-lipoyl]-L-lysyl-[lipoyl-carrier protein] [RHEA:16413]
  (R)-lipoyl-5'-AMP + L-lysyl-[lipoyl-carrier protein] = N(6)-[(R)-lipoyl]-L-lysyl-[lipoyl-carrier protein] + AMP + 2 H(+) [RHEA:20473]
